One subsystem of Jatropha curcas (marce2336/JcLipidWorflow), a genome-scale metabolic model of Jatropha curcas: 3 reactions and 5 genes.

1. 3PG_NAD Oxidoreductase, EC 1.1.1.95
   3-Phospho-D-glycerate + NAD+ <-> 3-phosphonooxypyruvate + NADH + H+  (plastid)
   Genes: EDA9 or LOC105630908 or LOC105637269

2. 3-Phosphoserine_2-Oxo aminotransferase, EC 2.6.1.52
   3-phosphonooxypyruvate + L-Glutamate <-> O-phospho-L-Serine + 2-Oxoglutarate  (plastid)
   Genes: LOC105628551

3. O-Phospho-serine phosphohydrolase, EC 3.1.3.3
   O-phospho-L-Serine + H2O -> Serine + Hydrogen phosphate  (plastid)
   Genes: PSP

Genes: PSP, LOC105628551, EDA9, LOC105630908, LOC105637269

Subsystem: Serine synthesis